Pathway: Biosynthesis of unsaturated fatty acids - Lonsdalea populi
KEGG pathway lpop01040
Organism: Lonsdalea populi (Prokaryotes > Bacteria > Enterobacteria > Lonsdalea)
Derived from the reference map by orthology, which does not show that the pathway is active here.
Class: Metabolism > Lipid metabolism

Reactions:
  Palmitoyl-CoA => Hexadecanoic acid. Palmitoyl-CoA + H2O <=> CoA + Hexadecanoic acid (R01274, EC 3.1.2.2, 3.1.2.20, 3.1.2.-). Catalysed by acyl-CoA thioesterase I: tesA (I6N93_05080); acyl-CoA thioesterase II: tesB (I6N93_04845); acyl-CoA thioesterase: yciA (I6N93_08110).
